# RNA processing > RNA modification > thiolation

Organism: Glycine max
Source: MapMan bin assignment (PLAZA 5.0)

RNA processing > RNA modification > thiolation > CTU1-URM1 pathway (10):
- Glyma.19G139200
- LOC100306072 (ubiquitin related modifier)
- LOC100789046 (adenylyltransferase and sulfurtransferase MOCS3)
- LOC100790551 (ubiquitin-related modifier 1 homolog 2)
- LOC100796802 (thiosulfate/3-mercaptopyruvate sulfurtransferase 2)
- LOC100798053 (thiosulfate/3-mercaptopyruvate sulfurtransferase 1, mitochondrial)
- LOC100801820 (adenylyltransferase and sulfurtransferase MOCS3-like)
- LOC100804325 (cytoplasmic tRNA 2-thiolation protein 2)
- LOC100814736 (adenylyltransferase and sulfurtransferase MOCS3)
- LOC100816096 (cytoplasmic tRNA 2-thiolation protein 1-like)

Identifier: 16.5.5
Parent bin: RNA processing > RNA modification
Child terms with annotated genes: RNA processing > RNA modification > thiolation > CTU1-URM1 pathway (10)
